Oxidative phosphorylation in Cytobacillus dafuensis

Class: Energy metabolism. Proteins placed by automatic annotation (unreviewed entries).

Member: cytochrome-c oxidase (EC 7.1.1.9). Genes: ctaD (FSZ17_09160, A0A5B8Z7R0)
  4 Fe(II)-[cytochrome c] + O2 + 8 H(+)(in) = 4 Fe(III)-[cytochrome c] + 2 H2O + 4 H(+)(out) [RHEA:11436]
Member. Genes: qoxB (FSZ17_08450, A0A5B8Z304)
  2 a quinol + O2 = 2 a quinone + 2 H2O [RHEA:55376]
